Organism: Homo sapiens

Predicted complexes listed under this subunit:
[this subunit], TUFM [hu.MAP3]
[this subunit], VPS9D1, CAPN7 [hu.MAP]
[this subunit], VTA1, VPS9D1 [hu.MAP2]
[this subunit], VPS9D1 [hu.MAP, hu.MAP3]
[this subunit], PRSS22, VPS9D1 [hu.MAP3]
[this subunit], VTA1, VPS9D1, CAPN7 [hu.MAP]
[this subunit], ARL16, VPS9D1, CAPN7 [hu.MAP3]
[this subunit], GADD45A, VPS9D1, CAPN7 [hu.MAP3]

Subunit: VPS4B